Reactions with no subsystem in Pseudoalteromonas translucida KMM 520
Subsystem of EMBL GEMs Pseudoalteromonas translucida KMM 520, a genome-scale metabolic model of Pseudoalteromonas translucida KMM 520. It holds 18 reactions and 19 genes.

reaction | equation | compartment | EC | gene rule | PMID
ECOAH5_2: 3 hydroxyacyl CoA dehydratase  3 hydroxydodecanoyl CoA | (S)-3-Hydroxydodecanoyl-CoA ⇌ H2O + Trans Dodec 2 enoyl CoA | cytosol | - | WP_058373353.1 | -
FLDO: NAD(P)H-flavin oxidoreductase | Reduced FMN + NADP+ → FMN + H+ + NADPH | cytosol | 1.5.1.39 | WP_058374373.1 | -
FLDR: Flavodoxin reductase (NADPH) | H+ + NADPH + Flavodoxin (oxidized) - obsolete → NADP+ + Flavodoxin (reduced) - obsolete | cytosol | 1.19.1.1, 1.19.1. | (WP_011328094.1 and WP_058373862.1) or (WP_058372589.1 and WP_058374681.1) or (WP_058372733.1 and WP_058373862.1) or (WP_058373482.1 and WP_058374681.1) | -
GRXR: Glutaredoxin reductase | Glutaredoxin (oxidized) + 2 Reduced glutathione → Glutaredoxin (reduced) + Oxidized glutathione | cytosol | 1.8.4.2 | WP_004335359.1 or WP_058372460.1 or WP_058372918.1 | -
SCYSSL_1: SCYSSL | 2 Reduced glutathione + S-Sulfo-L-cysteine ⇌ L-Cysteine + Oxidized glutathione + H+ + Sulfite | cytosol | - | - | -
Growth: Biomass reaction | 0.000215957 10-Formyltetrahydrofolate + 0.497466 L-Alanine + 0.000215957 S-Adenosyl-L-methionine + 0.286451 L-Arginine + 0.233442 L-Asparagine + 0.233442 L-Aspartate + 52.4155 ATP + 0.00504062 Calcium + 0.00504062 Chloride + 0.000557809 CoA + 9.68419e-05 Co2+ + 0.129292 CTP + 0.000686609 Cu2+ + 0.0886878 L-Cysteine + 0.0253397 DATP + 0.0261638 DCTP + 0.0261638 DGTP + 0.0253397 DTTP + 0.000215957 FAD + 0.00650293 Fe2+ + 0.00756142 Fe3+ + 0.254849 L-Glutamine + 0.254849 L-Glutamate + 0.59329 Glycine + 0.208303 GTP + 47.0666 H2O + 0.0917461 L-Histidine + 0.281354 L-Isoleucine + 0.189029 Potassium + 0.436303 L-Leucine + 0.332324 L-Lysine + 0.148832 L-Methionine + 0.00840103 Magnesium + 0.000215957 5,10-Methylenetetrahydrofolate + 0.000669178 Mn2+ + 9.68419e-05 Menaquinol 8 + 0.00177318 NAD+ + 0.000432883 NADP+ + 0.179414 L-Phenylalanine + 0.214074 L-Proline + 0.000215957 Pyridoxal 5'-phosphate + 0.000215957 Riboflavin + 0.208977 L-Serine + 0.004201 Sulfate + 0.000215957 5,6,7,8-Tetrahydrofolate + 0.000215957 Thiamine diphosphate + 0.245675 L-Threonine + 0.0550478 L-Tryptophan + 0.133541 L-Tyrosine + 0.0968419 Undecaprenyl-diphospho-N-acetylmuramoyl-(N-acetylglucosamine)-L-ala-D-glu-meso-2,6-diaminopimeloyl-D-ala-D-ala + 0.139553 UTP + 0.409798 L-Valine + 0.000330231 Zinc → 52.2462 ADP + 52.2462 H+ + 52.242 Phosphate + 0.749462 Diphosphate | cytosol | - | - | -
GTHPe_1: Glutathione peroxidase | Oxidized glutathione + 2 H2O ⇌ 2 Reduced glutathione + Hydrogen peroxide | extracellular space | - | WP_011326789.1 | -
KARA1i: Acetohydroxy acid isomeroreductase | (S)-2-Acetolactate + H+ + NADPH → (R)-2,3-Dihydroxy-3-methylbutanoate + NADP+ | cytosol | 1.1.1.86 | WP_011327542.1 | -
KAT2: 3-ketoacyl-CoA thiolase | 3-Oxohexanoyl-CoA + CoA → Acetyl-CoA + Butanoyl-CoA | cytosol | 2.3.1.9 | WP_011326742.1 or WP_058372903.1 or WP_058373352.1 | -
HMGCOASi: Hydroxymethylglutaryl CoA synthase (ir) | Acetoacetyl-CoA + Acetyl-CoA + H2O → CoA + H+ + Hydroxymethylglutaryl CoA | cytosol | 2.3.3.10 | - | -
KAT3: 3-ketoacyl-CoA thiolase | 3-Oxooctanoyl-CoA + CoA → Acetyl-CoA + Hexanoyl-CoA (n-C6:0CoA) | cytosol | 2.3.1.9 | WP_011326742.1 or WP_058372903.1 | -
KAT4: 3-ketoacyl-CoA thiolase | 3-Oxodecanoyl-CoA + CoA → Acetyl-CoA + Octanoyl-CoA (n-C8:0CoA) | cytosol | 2.3.1.9 | WP_011326742.1 or WP_058372903.1 | -
KAT5: 3-ketoacyl-CoA thiolase | 3-Oxododecanoyl-CoA + CoA → Acetyl-CoA + Decanoyl-CoA (n-C10:0CoA) | cytosol | 2.3.1.9 | WP_011326742.1 or WP_058372903.1 | -
KAT6: 3-ketoacyl-CoA thiolase | 3-Oxotetradecanoyl-CoA + CoA → Acetyl-CoA + Dodecanoyl-CoA (n-C12:0CoA) | cytosol | 2.3.1.9 | WP_011326742.1 or WP_058372903.1 | -
KAT7: 3-ketoacyl-CoA thiolase | 3-Oxohexadecanoyl-CoA + CoA → Acetyl-CoA + Tetradecanoyl-CoA (n-C14:0CoA) | cytosol | 2.3.1.9 | WP_011326742.1 or WP_058372903.1 | -
OP4ENH3 | H2O + 2-Oxopent-4-enoate → 4-Hydroxy-2-oxopentanoate | cytosol | 4.2.1.80 | WP_058373845.1 | -
HOPNTAL3 | 4-Hydroxy-2-oxopentanoate → Acetaldehyde + Pyruvate | cytosol | 4.1.3.39 | WP_058372521.1 | -
SDPTAi: Succinyldiaminopimelate transaminase | L-Glutamate + N-Succinyl-2-L-amino-6-oxoheptanedioate → 2-Oxoglutarate + N-Succinyl-LL-2,6-diaminoheptanedioate | cytosol | 2.6.1.17 | WP_058372347.1 | -

Genes: WP_058373353.1, WP_058374373.1, WP_011328094.1, WP_058373862.1, WP_058372589.1, WP_058374681.1, WP_058372733.1, WP_058373482.1, WP_004335359.1, WP_058372460.1, WP_058372918.1, WP_011326789.1, WP_058372521.1, WP_011327542.1, WP_011326742.1, WP_058372903.1, WP_058373352.1, WP_058373845.1, WP_058372347.1